Organism: Glycine max
Source: MapMan bin assignment (MapMan store resource 533)

Genes assigned to this bin (22):
- glyma.07g015600
- LOC100803400 (histidine-containing phosphotransfer protein 1)
- LOC100814937 (pseudo histidine-containing phosphotransfer protein 6)
- LOC100306665 (uncharacterized LOC100306665)
- LOC100776020 (histidine-containing phosphotransfer protein 1)
- LOC100817681 (histidine-containing phosphotransfer protein 1)
- LOC100794149 (histidine-containing phosphotransfer protein 4)
- LOC100305640 (histidine-containing phosphotransmitter 1-like protein)
- LOC102663041 (uncharacterized LOC102663041)
- LOC100306589 (uncharacterized LOC100306589)
- LOC102668782 (histidine-containing phosphotransfer protein 1)
- LOC100787544 (histidine-containing phosphotransfer protein 1)
- LOC100798055 (histidine-containing phosphotransfer protein 4)
- LOC100780856 (histidine-containing phosphotransfer protein 4)
- LOC102670292 (uncharacterized LOC102670292)
- LOC100500044 (uncharacterized LOC100500044)
- glyma.03g148600
- LOC100817844 (histidine-containing phosphotransfer protein 1)
- LOC100800310 (histidine-containing phosphotransfer protein 4)
- LOC100789608 (pseudo histidine-containing phosphotransfer protein 6)
- glyma.07g253100
- LOC100777831 (pseudo histidine-containing phosphotransfer protein 6)

MapMan bin: Phytohormone action > cytokinin > perception and signal transduction > signal transducer (AHP)
Identifier: 11.4.2.2
Parent bin: Phytohormone action > cytokinin > perception and signal transduction
